Organism: Populus trichocarpa
Source: MapMan bin assignment (PLAZA 5.0)

Genes assigned to this bin (2):
- LOC7467062 (cyclin-dependent kinase E-1)
- LOC7497868 (cyclin-dependent kinase E-1)

MapMan bin: Cell cycle organisation > cell cycle control > cyclin-dependent regulation > cyclin-dependent protein kinase complex > catalytic component CDKE
Identifier: 13.1.1.2.5
Parent bin: Cell cycle organisation > cell cycle control > cyclin-dependent regulation > cyclin-dependent protein kinase complex
